IMP biosynthesis via de novo pathway in Microvirga brassicacearum

Class: Purine metabolism. Proteins placed by automatic annotation (unreviewed entries).

Sub-pathway: IMP from 5-formamido-1-(5-phospho-D-ribosyl)imidazole-4-carboxamide
Step 1 of 1: IMP cyclohydrolase (EC 3.5.4.10); phosphoribosylaminoimidazolecarboxamide formyltransferase (EC 2.1.2.3). Genes: purH (FEZ63_13815, A0A5N3P9M0)
  IMP + H2O = 5-formamido-1-(5-phospho-D-ribosyl)imidazole-4-carboxamide [RHEA:18445]
  (6R)-10-formyltetrahydrofolate + 5-amino-1-(5-phospho-beta-D-ribosyl)imidazole-4-carboxamide = 5-formamido-1-(5-phospho-D-ribosyl)imidazole-4-carboxamide + (6S)-5,6,7,8-tetrahydrofolate [RHEA:22192]

Sub-pathway: N(1)-(5-phospho-D-ribosyl)glycinamide from 5-phospho-alpha-D-ribose 1-diphosphate
Step 1 of 2: amidophosphoribosyltransferase (EC 2.4.2.14). Genes: purF (FEZ63_06340, A0A5N3PET9)
  5-phospho-beta-D-ribosylamine + L-glutamate + diphosphate = 5-phospho-alpha-D-ribose 1-diphosphate + L-glutamine + H2O [RHEA:14905]
Step 2 of 2: phosphoribosylamine--glycine ligase (EC 6.3.4.13). Genes: purD (FEZ63_17740, A0A5N3P7C8)
  5-phospho-beta-D-ribosylamine + glycine + ATP = N(1)-(5-phospho-beta-D-ribosyl)glycinamide + ADP + phosphate + H(+) [RHEA:17453]

Sub-pathway: N(2)-formyl-N(1)-(5-phospho-D-ribosyl)glycinamide from N(1)-(5-phospho-D-ribosyl)glycinamide (10-formyl THF route)
Step 1 of 1: phosphoribosylglycinamide formyltransferase 1 (EC 2.1.2.2). Genes: purN (FEZ63_00965, A0A5N3PID8)
  N(1)-(5-phospho-beta-D-ribosyl)glycinamide + (6R)-10-formyltetrahydrofolate = N(2)-formyl-N(1)-(5-phospho-beta-D-ribosyl)glycinamide + (6S)-5,6,7,8-tetrahydrofolate + H(+) [RHEA:15053]

Sub-pathway: N(2)-formyl-N(1)-(5-phospho-D-ribosyl)glycinamide from N(1)-(5-phospho-D-ribosyl)glycinamide (formate route)
Step 1 of 1: phosphoribosylglycinamide formyltransferase 2 (EC 6.3.1.21). Genes: purT (FEZ63_11230, A0A5N3PB85)
  N(1)-(5-phospho-beta-D-ribosyl)glycinamide + formate + ATP = N(2)-formyl-N(1)-(5-phospho-beta-D-ribosyl)glycinamide + ADP + phosphate + H(+) [RHEA:24829]

Sub-pathway: 5-amino-1-(5-phospho-D-ribosyl)imidazole from N(2)-formyl-N(1)-(5-phospho-D-ribosyl)glycinamide
Step 1 of 2: phosphoribosylformylglycinamidine synthase (EC 6.3.5.3). Genes: purS (FEZ63_03540, A0A5N3PHI0), purL (FEZ63_03525, A0A5N3PHI9)
  N(2)-formyl-N(1)-(5-phospho-beta-D-ribosyl)glycinamide + L-glutamine + ATP + H2O = 2-formamido-N(1)-(5-O-phospho-beta-D-ribosyl)acetamidine + L-glutamate + ADP + phosphate + H(+) [RHEA:17129]
Step 1 of 2: phosphoribosylformylglycinamidine synthase (EC 6.3.5.3); glutaminase (EC 3.5.1.2). Genes: purQ (FEZ63_03530, A0A5N3PHI5)
  N(2)-formyl-N(1)-(5-phospho-beta-D-ribosyl)glycinamide + L-glutamine + ATP + H2O = 2-formamido-N(1)-(5-O-phospho-beta-D-ribosyl)acetamidine + L-glutamate + ADP + phosphate + H(+) [RHEA:17129]
  L-glutamine + H2O = L-glutamate + NH4(+) [RHEA:15889]
Step 2 of 2: phosphoribosylformylglycinamidine cyclo-ligase (EC 6.3.3.1). Genes: purM (FEZ63_00970, A0A5N3PIJ5)
  2-formamido-N(1)-(5-O-phospho-beta-D-ribosyl)acetamidine + ATP = 5-amino-1-(5-phospho-beta-D-ribosyl)imidazole + ADP + phosphate + H(+) [RHEA:23032]

Sub-pathway: 5-amino-1-(5-phospho-D-ribosyl)imidazole-4-carboxylate from 5-amino-1-(5-phospho-D-ribosyl)imidazole (N5-CAIR route)
Step 1 of 2: 5-(carboxyamino)imidazole ribonucleotide synthase (EC 6.3.4.18). Genes: purK (FEZ63_02235, A0A5N3PGW4)
  5-amino-1-(5-phospho-beta-D-ribosyl)imidazole + hydrogencarbonate + ATP = 5-carboxyamino-1-(5-phospho-D-ribosyl)imidazole + ADP + phosphate + 2 H(+) [RHEA:19317]
Step 2 of 2: 5-(carboxyamino)imidazole ribonucleotide mutase (EC 5.4.99.18). Genes: purE (FEZ63_02240, A0A5N3PGV8)
  5-carboxyamino-1-(5-phospho-D-ribosyl)imidazole + H(+) = 5-amino-1-(5-phospho-D-ribosyl)imidazole-4-carboxylate [RHEA:13193]

Sub-pathway: 5-amino-1-(5-phospho-D-ribosyl)imidazole-4-carboxamide from 5-amino-1-(5-phospho-D-ribosyl)imidazole-4-carboxylate
Step 1 of 2: phosphoribosylaminoimidazolesuccinocarboxamide synthase (EC 6.3.2.6). Genes: purC (FEZ63_03550, A0A5N3PHH5)
  5-amino-1-(5-phospho-D-ribosyl)imidazole-4-carboxylate + L-aspartate + ATP = (2S)-2-[5-amino-1-(5-phospho-beta-D-ribosyl)imidazole-4-carboxamido]succinate + ADP + phosphate + 2 H(+) [RHEA:22628]
Step 2 of 2: adenylosuccinate lyase (EC 4.3.2.2). Genes: FEZ63_13000 (A0A5N3PA88)
  N(6)-(1,2-dicarboxyethyl)-AMP = fumarate + AMP [RHEA:16853]
  (2S)-2-[5-amino-1-(5-phospho-beta-D-ribosyl)imidazole-4-carboxamido]succinate = 5-amino-1-(5-phospho-beta-D-ribosyl)imidazole-4-carboxamide + fumarate [RHEA:23920]

Sub-pathway: formate from 10-formyl-5,6,7,8-tetrahydrofolate
Step 1 of 1: formyltetrahydrofolate deformylase (EC 3.5.1.10). Genes: purU (FEZ63_07520, A0A5N3PDN5)
  (6R)-10-formyltetrahydrofolate + H2O = (6S)-5,6,7,8-tetrahydrofolate + formate + H(+) [RHEA:19833]
